L-serine biosynthesis in Haliaeetus albicilla

Class: Amino-acid biosynthesis. Proteins placed by automatic annotation (unreviewed entries).

Sub-pathway: L-serine from 3-phospho-D-glycerate
Step 1 of 3: phosphoglycerate dehydrogenase (EC 1.1.1.95). Genes: Phgdh_1 (HALALB_R07468, A0A7K7NXY5), Phgdh_0 (HALALB_R06062, A0A7K7NY19)
  (2R)-3-phosphoglycerate + NAD(+) = 3-phosphooxypyruvate + NADH + H(+) [RHEA:12641]
Step 2 of 3: phosphoserine transaminase (EC 2.6.1.52). Genes: Psat1 (HALALB_R01441, A0A7K7NNX8)
  O-phospho-L-serine + 2-oxoglutarate = 3-phosphooxypyruvate + L-glutamate [RHEA:14329]
